Coenzyme A biosynthesis in Paracoccus contaminans

Class: Cofactor biosynthesis. Proteins placed by automatic annotation (unreviewed entries).

Sub-pathway: CoA from (R)-pantothenate
Step 1 of 5: pantothenate kinase (EC 2.7.1.33). Genes: coaX (B0A89_01310, A0A1W6D0M0)
  (R)-pantothenate + ATP = (R)-4'-phosphopantothenate + ADP + H(+) [RHEA:16373]
Step 3 of 5: phosphopantothenoylcysteine decarboxylase (EC 4.1.1.36); phosphopantothenate--cysteine ligase (CTP) (EC 6.3.2.5). Genes: coaBC (B0A89_09395, A0A1W6CY70)
  N-[(R)-4-phosphopantothenoyl]-L-cysteine + H(+) = (R)-4'-phosphopantetheine + CO2 [RHEA:16793]
  (R)-4'-phosphopantothenate + L-cysteine + CTP = N-[(R)-4-phosphopantothenoyl]-L-cysteine + CMP + diphosphate + H(+) [RHEA:19397]
Step 4 of 5: pantetheine-phosphate adenylyltransferase (EC 2.7.7.3). Genes: coaD (B0A89_02155, A0A1W6D0K0)
  (R)-4'-phosphopantetheine + ATP + H(+) = 3'-dephospho-CoA + diphosphate [RHEA:19801]
Step 5 of 5: dephospho-CoA kinase (EC 2.7.1.24). Genes: coaE (B0A89_05755, A0A1W6CWP3)
  3'-dephospho-CoA + ATP = ADP + CoA + H(+) [RHEA:18245]
